Organism: Eucalyptus grandis
Source: MapMan bin assignment (PLAZA 5.0)

Genes assigned to this bin (1):
- LOC104425717 (GPI transamidase component PIG-S)

MapMan bin: Protein modification > lipidation > glycophosphatidylinositol (GPI) anchor addition > GPI transamidase complex > component PIG-S
Identifier: 18.3.4.2.2
Parent bin: Protein modification > lipidation > glycophosphatidylinositol (GPI) anchor addition > GPI transamidase complex
